Organism: Allium sativum
Source: MapMan bin assignment (PLAZA 5.0)

Protein kinase component (5):
Asa7G05041, Asa5G05975, Asa0G05452, Asa3G02433, Asa0G05451

NDR-activator component (8):
Asa0G00813, Asa2G00535, Asa2G03607, Asa2G05364, Asa4G01632, Asa4G05056, Asa7G01941, Asa7G03581

Protein kinase component (1):
Asa1G04549

Scaffold component (9):
Asa1G02653, Asa3G02570, Asa4G05001, Asa5G01030, Asa5G03244, Asa6G02296, Asa6G02297, Asa6G02298, Asa6G03463

Scaffold component (1):
Asa3G01679

MapMan bin: Multi-process regulation > RAM (Regulation of Ace2 and Morphogenesis) signalling
Identifier: 27.12
Parent bin: Multi-process regulation
Child terms with annotated genes: Multi-process regulation > RAM (Regulation of Ace2 and Morphogenesis) signalling > protein kinase component (NDR) (5); Multi-process regulation > RAM (Regulation of Ace2 and Morphogenesis) signalling > NDR-activator component (MOB1/2) (8); Multi-process regulation > RAM (Regulation of Ace2 and Morphogenesis) signalling > protein kinase component (SIK1) (1); Multi-process regulation > RAM (Regulation of Ace2 and Morphogenesis) signalling > scaffold component (MO25) (9); Multi-process regulation > RAM (Regulation of Ace2 and Morphogenesis) signalling > scaffold component (FRY) (1)
